MapMan bin: RNA processing > organelle RNA modification > C-to-U RNA editing > PPR-type RNA editing factor activities > RNA editing factor *(MEF11)
Species: Solanum tuberosum
Database: MapMan bin assignment (Mercator4 v7, UniTato)
Identifier: 15.7.3.3.9
Parent bin: RNA processing > organelle RNA modification > C-to-U RNA editing > PPR-type RNA editing factor activities

Genes assigned to this bin (1):
- Soltu.DM.02G001910
